A KEGG organism pathway
Organism: Jeotgalibaca sp. PTS2502 (Prokaryotes > Bacteria > Bacilli > Jeotgalibaca)
The steps and any description are KEGG's general ones. This genome's genes are matched to them by orthology.

Reaction sequence 1 (genes listed for only part of it):
1) L-Aspartate => 4-Phospho-L-aspartate. ATP + L-Aspartate <=> ADP + 4-Phospho-L-aspartate (R00480, EC 2.7.2.4). Catalysed by aspartate kinase: BW721_01770.
2) 4-Phospho-L-aspartate => L-Aspartate 4-semialdehyde. L-Aspartate 4-semialdehyde + Orthophosphate + NADP+ <=> 4-Phospho-L-aspartate + NADPH + H+ (R02291, EC 1.2.1.11). Catalysed by aspartate-semialdehyde dehydrogenase: BW721_04420.
3) L-Aspartate 4-semialdehyde <=> L-Homoserine. L-Homoserine + NAD+ <=> L-Aspartate 4-semialdehyde + NADH + H+ (R01773, EC 1.1.1.3). Catalysed by homoserine dehydrogenase: BW721_05115. Alternatively: L-Homoserine + NADP+ <=> L-Aspartate 4-semialdehyde + NADPH + H+ (R01775, EC 1.1.1.3). Catalysed by homoserine dehydrogenase: BW721_05115.
4) L-Homoserine <=> O-Succinyl-L-homoserine. Succinyl-CoA + L-Homoserine <=> CoA + O-Succinyl-L-homoserine (R01777, EC 2.3.1.46). Catalysed by homoserine O-succinyltransferase/O-acetyltransferase: BW721_00580.
5) O-Succinyl-L-homoserine => L-Cystathionine. O-Succinyl-L-homoserine + L-Cysteine <=> L-Cystathionine + Succinate (R03260, EC 2.5.1.48). Catalysed by cystathionine gamma-synthase: BW721_08765.
6) From the product of step 3: L-Homoserine => O-Phospho-L-homoserine. ATP + L-Homoserine <=> ADP + O-Phospho-L-homoserine (R01771, EC 2.7.1.39). Catalysed by homoserine kinase: BW721_05110.
7) O-Phospho-L-homoserine => L-Cystathionine. Reaction R13363. No gene is listed for this step.
8) L-Cystathionine => L-Homocysteine. L-Cystathionine + H2O <=> L-Homocysteine + Ammonia + Pyruvate (R01286, EC 4.4.1.13). Catalysed by cysteine-S-conjugate beta-lyase: BW721_08760, BW721_10400.
9) L-Homocysteine => L-Methionine. 5-Methyltetrahydropteroyltri-L-glutamate + L-Homocysteine <=> Tetrahydropteroyltri-L-glutamate + L-Methionine (R04405, EC 2.1.1.14). Catalysed by 5-methyltetrahydropteroyltriglutamate--homocysteine methyltransferase: BW721_06030.

Reaction sequence 2:
1) L-Serine <=> O-Acetyl-L-serine. L-Serine + Acetyl-CoA <=> O-Acetyl-L-serine + CoA (R00586, EC 2.3.1.30). Catalysed by serine O-acetyltransferase: BW721_00060.
2) O-Acetyl-L-serine + Hydrogen sulfide => L-Cysteine. O-Acetyl-L-serine + Hydrogen sulfide <=> L-Cysteine + Acetate (R00897, EC 2.5.1.47). Catalysed by cysteine synthase: BW721_10885, BW721_11470.

Reaction sequence 3 (genes listed for only part of it):
1) L-Methionine => S-Adenosyl-L-methionine. Orthophosphate + Diphosphate + S-Adenosyl-L-methionine <=> ATP + L-Methionine + H2O (R00177, EC 2.5.1.6). Catalysed by S-adenosylmethionine synthetase: BW721_02510.
2) S-Adenosyl-L-methionine => S-Adenosyl-L-homocysteine. Reaction R10404. No gene is listed for this step.
3) S-Adenosyl-L-homocysteine => S-Ribosyl-L-homocysteine. S-Adenosyl-L-homocysteine + H2O <=> S-Ribosyl-L-homocysteine + Adenine (R00194, EC 3.2.2.9). Catalysed by adenosylhomocysteine nucleosidase: BW721_04925.
4) S-Ribosyl-L-homocysteine => L-Homocysteine. S-Ribosyl-L-homocysteine <=> (S)-4,5-Dihydroxypentane-2,3-dione + L-Homocysteine (R01291, EC 4.4.1.21). Catalysed by S-ribosylhomocysteine lyase: BW721_06375.
5) L-Homocysteine => L-Cystathionine. Reaction R10305. No gene is listed for this step.
6) L-Cystathionine <=> L-Cysteine. Reaction R01001. No gene is listed for this step.

Further reactions:
5'-Methylthioadenosine => 5-Methylthio-D-ribose. 5'-Methylthioadenosine + H2O <=> Adenine + 5-Methylthio-D-ribose (R01401, EC 3.2.2.9). Catalysed by adenosylhomocysteine nucleosidase: BW721_04925.
5'-Methylthioadenosine => S-Methyl-5-thio-D-ribose 1-phosphate. 5'-Methylthioadenosine + Orthophosphate <=> Adenine + S-Methyl-5-thio-D-ribose 1-phosphate (R01402, EC 2.4.2.28). Catalysed by purine-nucleoside/S-methyl-5'-thioadenosine phosphorylase / adenosine deaminase: BW721_02320.
S-Adenosyl-L-methionine => S-Adenosyl-L-homocysteine. S-Adenosyl-L-methionine + DNA cytosine <=> S-Adenosyl-L-homocysteine + 5-Methylcytosine in DNA (R04858, EC 2.1.1.37). Catalysed by DNA (cytosine-5)-methyltransferase 1: BW721_10650.
Methanethiol => L-Methionine. O-Acetyl-L-homoserine + Methanethiol <=> L-Methionine + Acetate (R00651, EC 2.5.1.49). Catalysed by O-acetylhomoserine (thiol)-lyase: BW721_00575.
L-Homoserine => O-Acetyl-L-homoserine. Acetyl-CoA + L-Homoserine <=> CoA + O-Acetyl-L-homoserine (R01776, EC 2.3.1.31). Catalysed by homoserine O-succinyltransferase/O-acetyltransferase: BW721_00580.
O-Acetyl-L-homoserine => L-Homocysteine. O-Acetyl-L-homoserine + Hydrogen sulfide <=> L-Homocysteine + Acetate (R01287, EC 2.5.1.49). Catalysed by O-acetylhomoserine (thiol)-lyase: BW721_00575.
O-Acetyl-L-homoserine => L-Homocysteine. O-Acetyl-L-homoserine + Thiosulfate + Thioredoxin + H+ <=> L-Homocysteine + Sulfite + Thioredoxin disulfide + Acetate (R02026). Catalysed by cystathionine gamma-synthase: BW721_08765; O-acetylhomoserine (thiol)-lyase: BW721_00575.
O-Acetyl-L-homoserine => L-Cystathionine. O-Acetyl-L-homoserine + L-Cysteine <=> L-Cystathionine + Acetate (R03217, EC 2.5.1.48). Catalysed by cystathionine gamma-synthase: BW721_08765.
O-Succinyl-L-homoserine => 2-Oxobutanoate. O-Succinyl-L-homoserine + H2O <=> 2-Oxobutanoate + Succinate + Ammonia (R00999, EC 2.5.1.48). Catalysed by cystathionine gamma-synthase: BW721_08765.
2-Oxobutanoate <=> (S)-2-Aminobutanoate. (S)-2-Aminobutanoate + 2-Oxoglutarate <=> 2-Oxobutanoate + L-Glutamate (R10991, EC 2.6.1.42). Catalysed by branched-chain amino acid aminotransferase: BW721_02090.
(S)-2-Aminobutanoate => gamma-L-Glutamyl-L-2-aminobutyrate. ATP + L-Glutamate + (S)-2-Aminobutanoate <=> ADP + Orthophosphate + gamma-L-Glutamyl-L-2-aminobutyrate (R10993, EC 6.3.2.2). Catalysed by glutamate---cysteine ligase: BW721_04660.
O-Succinyl-L-homoserine => L-Homocysteine. O-Succinyl-L-homoserine + Hydrogen sulfide <=> L-Homocysteine + Succinate (R01288, EC 2.5.1.48). Catalysed by cystathionine gamma-synthase: BW721_08765.
L-Cysteine <=> Pyruvate. L-Cysteine + H2O <=> Hydrogen sulfide + Pyruvate + Ammonia (R00782, EC 4.4.1.13). Catalysed by cysteine-S-conjugate beta-lyase: BW721_08760, BW721_10400.
Mercaptopyruvate => 3-Mercaptolactate. 3-Mercaptolactate + NAD+ <=> Mercaptopyruvate + NADH + H+ (R03104, EC 1.1.1.27). Catalysed by L-lactate dehydrogenase: BW721_10825.
L-Cystine => Thiocysteine. L-Cystine + H2O <=> Pyruvate + Ammonia + Thiocysteine (R02408, EC 4.4.1.13). Catalysed by cysteine-S-conjugate beta-lyase: BW721_08760, BW721_10400.
L-Serine => Dehydroalanine. L-Serine <=> Dehydroalanine + H2O (R00590, EC 4.3.1.17). Catalysed by L-serine dehydratase: BW721_00965, BW721_00970.
O-Phospho-L-serine <=> 3-Phosphonooxypyruvate. O-Phospho-L-serine + 2-Oxoglutarate <=> 3-Phosphonooxypyruvate + L-Glutamate (R04173, EC 2.6.1.52). Catalysed by phosphoserine aminotransferase: BW721_02025.
3-Phosphonooxypyruvate <=> 3-Phospho-D-glycerate. 3-Phospho-D-glycerate + NAD+ <=> 3-Phosphonooxypyruvate + NADH + H+ (R01513, EC 1.1.1.95). Catalysed by D-3-phosphoglycerate dehydrogenase / 2-oxoglutarate reductase: BW721_02030.
O-Phospho-L-serine => L-Cysteine. O-Phospho-L-serine + Hydrogen sulfide <=> L-Cysteine + Orthophosphate (R07274, EC 2.5.1.47). Catalysed by cysteine synthase: BW721_10885, BW721_11470.

The pathway described above: Cysteine and methionine metabolism - Jeotgalibaca sp. PTS2502
KEGG pathway jep00270
Class: Metabolism > Amino acid metabolism

Modules complete in this genome:
Cysteine biosynthesis, serine => cysteine (M00021)
Methionine biosynthesis, aspartate => homoserine => methionine (M00017)
